EMBL GEMs Gordonia desulfuricans NBRC 100010: Oxidative Phosphorylation
Organism: Gordonia desulfuricans NBRC 100010
16 reactions and 37 genes.
The model file names no subsystems; reactions are grouped by the subsystem or pathway that their identifiers have in BiGG, VMH, KEGG or MetaCyc, so a group may be only a fragment of its pathway.

- 2 H+ [cytosol] + 0.5 O2 [cytosol] + Ubiquinol-8 [cytosol] → H2O [cytosol] + Ubiquinone-8 [cytosol] + 2 H+ [extracellular space]. Cytochrome oxidase bd (ubiquinol-8: 2 protons), encoded by WP_059035933.1 and WP_059035935.1 and WP_059035964.1 and WP_059035966.1.
- L-Lactate + Ubiquinone-8 → Pyruvate + Ubiquinol-8 in the cytosol. L-Lactate dehydrogenase (ubiquinone) (EC 1.1.2.3), encoded by WP_059035761.1 or (WP_020789650.1 and WP_053776249.1 and WP_059037409.1).
- H2O + Pyruvate + Ubiquinone-8 → Acetate + CO2 + Ubiquinol-8 in the cytosol. Pyruvate oxidase, encoded by WP_059039263.1.
- H+ + NADH + Ubiquinone-8 → NAD+ + Ubiquinol-8 in the cytosol. NADH dehydrogenase (ubiquinone-8 ), encoded by WP_053776932.1 or WP_059036892.1 or WP_059037081.1.
- 2-Demethylmenaquinone 8 + H+ + NADH → 2-Demethylmenaquinol 8 + NAD+ in the cytosol. NADH dehydrogenase (demethylmenaquinone-8 & 0 protons), encoded by WP_053776932.1 or WP_059036892.1.
- H+ + NADPH + Ubiquinone-8 → NADP+ + Ubiquinol-8 in the cytosol. NADPH Quinone Reductase (Ubiquinone-8), encoded by WP_059038092.1.
- NAD+ + NADPH → NADH + NADP+ in the cytosol. NAD transhydrogenase (EC 1.6.1.3), encoded by WP_053776307.1 and WP_053776365.1 and WP_053776366.1.
- 2 H+ [cytosol] + Nitrate [cytosol] + Ubiquinol-8 [cytosol] → H2O [cytosol] + Nitrite [cytosol] + Ubiquinone-8 [cytosol] + 2 H+ [extracellular space]. Nitrate reductase (Ubiquinol-8), encoded by WP_020789880.1 and WP_053777424.1 and WP_059036337.1 and WP_082365903.1.
- 5 H+ + 3 NADH + Nitrite → 2 H2O + 3 NAD+ + Ammonium in the cytosol. Nitrite Reductase (NADH) (EC 1.7.1.4), encoded by (WP_059036593.1 and WP_059036594.1) or (WP_053777585.1 and WP_059037492.1 and WP_059037494.1).
- H+ + NADPH + Ubiquinone → NADP+ + Ubiquinol in the cytosol. QRr, encoded by WP_053778702.1.
- H+ + NADPH + Oxidized thioredoxin → NADP+ + Reduced thioredoxin in the cytosol. Thioredoxin reductase (NADPH) (EC 1.8.1.9), encoded by WP_053777296.1 or WP_059035274.1 or WP_059036807.1 or WP_059039498.1.
- 2 H+ [cytosol] + 2 Ferricytochrome c [cytosol] + Ubiquinol [cytosol] → 2 H+ [extracellular space] + 2 Ferrocytochrome c C42H53FeN8O6S2 [cytosol] + Ubiquinone [cytosol]. CYO1a, encoded by WP_020789913.1 and WP_053777381.1 and WP_059039119.1.
- 0.5 O2 + 2 Ferrocytochrome c C42H53FeN8O6S2 → H2O + 2 Ferricytochrome c in the cytosol. CYO1b, encoded by WP_053778648.1 and WP_059038090.1 and WP_059039120.1 and WP_083534411.1.
- L-Lactate + Menaquinone 8 → Menaquinol 8 + Pyruvate in the cytosol. L-Lactate dehydrogenase (menaquinone) (EC 1.1.2.3), encoded by WP_059035761.1 or (WP_020789650.1 and WP_053776249.1 and WP_059037409.1).
- 2 H+ [cytosol] + Menaquinol 8 [cytosol] + Nitrate [cytosol] → H2O [cytosol] + Menaquinone 8 [cytosol] + Nitrite [cytosol] + 2 H+ [extracellular space]. Nitrate reductase (Menaquinol-8), encoded by WP_020789880.1 and WP_053777424.1 and WP_059036337.1 and WP_082365903.1.
- H+ + Menaquinone 8 + NADH → Menaquinol 8 + NAD+ in the cytosol. NADH dehydrogenase (menaquinone-8 & 0 protons), encoded by WP_053776932.1 or WP_059036892.1.